Pathway: Pyrimidine metabolism - Capnocytophaga sputigena
KEGG pathway cspu00240
Organism: Capnocytophaga sputigena (Prokaryotes > Bacteria > Bacteroidota > Capnocytophaga)
The steps and any description are KEGG's general ones. This genome's genes are matched to them by orthology.
Only part of this genome's gene assignments is listed here.
Class: Metabolism > Nucleotide metabolism

[Pyrimidine ribonucleotide biosynthesis, UMP => UDP/UTP,CDP/CTP (module M00052, complete in this genome)]
1. UMP <=> UDP. ATP + UMP <=> ADP + UDP (R00158, EC 2.7.4.22). Catalysed by uridylate kinase: CGC55_13940.
2. UDP <=> UTP. ATP + UDP <=> ADP + UTP (R00156, EC 2.7.4.6). Catalysed by nucleoside-diphosphate kinase: CGC55_06855.
3. UTP => CTP. ATP + UTP + Ammonia <=> ADP + Orthophosphate + CTP (R00571, EC 6.3.4.2). Catalysed by CTP synthase: CGC55_14095. Alternatively: ATP + UTP + L-Glutamine + H2O <=> ADP + Orthophosphate + CTP + L-Glutamate (R00573, EC 6.3.4.2). Catalysed by CTP synthase: CGC55_14095.
4. CTP <=> CDP. ATP + CDP <=> ADP + CTP (R00570, EC 2.7.4.6). Catalysed by nucleoside-diphosphate kinase: CGC55_06855.

[Deoxyribonucleotide biosynthesis, ADP/GDP/CDP/UDP => dATP/dGTP/dCTP/dUTP (module M00053, complete in this genome)]
1. ADP => dADP. dADP + Thioredoxin disulfide + H2O <=> Thioredoxin + ADP (R02017, EC 1.17.4.1). Catalysed by ribonucleoside-diphosphate reductase alpha chain: CGC55_02100; ribonucleoside-diphosphate reductase beta chain: CGC55_10860.
2. dADP => dATP. ATP + dADP <=> ADP + dATP (R01137, EC 2.7.4.6). Catalysed by nucleoside-diphosphate kinase: CGC55_06855.
3. New starting compound: GDP => dGDP. dGDP + Thioredoxin disulfide + H2O <=> GDP + Thioredoxin (R02019, EC 1.17.4.1). Catalysed by ribonucleoside-diphosphate reductase alpha chain: CGC55_02100; ribonucleoside-diphosphate reductase beta chain: CGC55_10860.
4. dGDP => dGTP. ATP + dGDP <=> ADP + dGTP (R01857, EC 2.7.4.6). Catalysed by nucleoside-diphosphate kinase: CGC55_06855.
5. New starting compound: CDP => dCDP. dCDP + Thioredoxin disulfide + H2O <=> Thioredoxin + CDP (R02024, EC 1.17.4.1). Catalysed by ribonucleoside-diphosphate reductase alpha chain: CGC55_02100; ribonucleoside-diphosphate reductase beta chain: CGC55_10860.
6. dCDP <=> dCTP. ATP + dCDP <=> ADP + dCTP (R02326, EC 2.7.4.6). Catalysed by nucleoside-diphosphate kinase: CGC55_06855.
7. New starting compound: UDP => dUDP. dUDP + Thioredoxin disulfide + H2O <=> Thioredoxin + UDP (R02018, EC 1.17.4.1). Catalysed by ribonucleoside-diphosphate reductase alpha chain: CGC55_02100; ribonucleoside-diphosphate reductase beta chain: CGC55_10860.
8. dUDP <=> dUTP. ATP + dUDP <=> ADP + dUTP (R02331, EC 2.7.4.6). Catalysed by nucleoside-diphosphate kinase: CGC55_06855.

[De novo pyrimidine biosynthesis, glutamine (+ PRPP) => UMP (module M00051, partly present)]
1. L-Glutamine => Carbamoyl phosphate. 2 ATP + L-Glutamine + HCO3- + H2O <=> 2 ADP + Orthophosphate + L-Glutamate + Carbamoyl phosphate (R00575, EC 6.3.5.5). Catalysed by carbamoyl-phosphate synthase large subunit: CGC55_13615; carbamoyl-phosphate synthase small subunit: CGC55_12580.
2. Carbamoyl phosphate => N-Carbamoyl-L-aspartate. Carbamoyl phosphate + L-Aspartate <=> Orthophosphate + N-Carbamoyl-L-aspartate (R01397, EC 2.1.3.2). Catalysed by aspartate carbamoyltransferase catalytic subunit: CGC55_12440.
3. N-Carbamoyl-L-aspartate <=> (S)-Dihydroorotate. (S)-Dihydroorotate + H2O <=> N-Carbamoyl-L-aspartate (R01993, EC 3.5.2.3). Catalysed by dihydroorotase: CGC55_03255, CGC55_06790.
4. (S)-Dihydroorotate <=> Orotate. (S)-Dihydroorotate + Quinone <=> Orotate + Hydroquinone (R01868, EC 1.3.5.2). Catalysed by dihydroorotate dehydrogenase: CGC55_02035.
5. Orotate + 5-Phospho-alpha-D-ribose 1-diphosphate <=> Orotidine 5'-phosphate. Orotidine 5'-phosphate + Diphosphate <=> Orotate + 5-Phospho-alpha-D-ribose 1-diphosphate (R01870, EC 2.4.2.10). Catalysed by orotate phosphoribosyltransferase: CGC55_01755.
6. Orotidine 5'-phosphate => UMP. Orotidine 5'-phosphate <=> UMP + CO2 (R00965, EC 4.1.1.23). Catalysed by orotidine-5'-phosphate decarboxylase: pyrF (CGC55_02825).

[Pyrimidine deoxyribonucleotide biosynthesis, UDP => dTTP (module M00938, partly present)]
1. UDP => dUDP. Reaction R02018 (CGC55_02100, CGC55_10860), as in step 7 of module M00053.
2. dUDP <=> dUTP. Reaction R02331 (CGC55_06855), as in step 8 of module M00053.
3. dUTP => dUMP. dUTP + H2O <=> dUMP + Diphosphate (R02100, EC 3.6.1.23). Catalysed by dUTP diphosphatase: CGC55_10650.
4. dUMP => dTMP. dUMP + 5,10-Methylenetetrahydrofolate <=> Dihydrofolate + dTMP (R02101, EC 2.1.1.45). Catalysed by thymidylate synthase: CGC55_10225.
5. dTMP => dTDP. Reaction R02094.
6. dTDP <=> dTTP. ATP + dTDP <=> ADP + dTTP (R02093, EC 2.7.4.6). Catalysed by nucleoside-diphosphate kinase: CGC55_06855.

[Further reactions]
Uracil => UMP. UMP + Diphosphate <=> Uracil + 5-Phospho-alpha-D-ribose 1-diphosphate (R00966, EC 2.4.2.9). Catalysed by uracil phosphoribosyltransferase: CGC55_02565; pyrimidine operon attenuation protein / uracil phosphoribosyltransferase: CGC55_01345, CGC55_08475.
UMP => Uridine. UMP + H2O <=> Uridine + Orthophosphate (R00963, EC 3.1.3.5). Catalysed by 5'-nucleotidase: CGC55_02205; 5'/3'-nucleotidase: CGC55_03850.
Uridine => UMP. ATP + Uridine <=> ADP + UMP (R00964, EC 2.7.1.48). Catalysed by uridine kinase: CGC55_13920.
Uridine => UMP. UTP + Uridine <=> UDP + UMP (R00967). Catalysed by uridine kinase: CGC55_13920.
Uridine => UMP. GTP + Uridine <=> GDP + UMP (R00968, EC 2.7.1.48). Catalysed by uridine kinase: CGC55_13920.
Uridine => UMP. ITP + Uridine <=> IDP + UMP (R00970). Catalysed by uridine kinase: CGC55_13920.
Uridine <=> Uracil. Uridine + Orthophosphate <=> Uracil + alpha-D-Ribose 1-phosphate (R01876, EC 2.4.2.3). Catalysed by uridine phosphorylase: CGC55_02920.
Uridine => UMP. dGTP + Uridine <=> dGDP + UMP (R01880). Catalysed by uridine kinase: CGC55_13920.
Uridine => UMP. dTTP + Uridine <=> dTDP + UMP (R02097). Catalysed by uridine kinase: CGC55_13920.
Uridine => UMP. dCTP + Uridine <=> dCDP + UMP (R02327). Catalysed by uridine kinase: CGC55_13920.
Uridine => UMP. dUTP + Uridine <=> dUDP + UMP (R02332). Catalysed by uridine kinase: CGC55_13920.
dUMP => Deoxyuridine. dUMP + H2O <=> Deoxyuridine + Orthophosphate (R02102, EC 3.1.3.5). Catalysed by 5'-nucleotidase: CGC55_02205; 5'/3'-nucleotidase: CGC55_03850.
Deoxyuridine => dUMP. ATP + Deoxyuridine <=> ADP + dUMP (R02099, EC 2.7.1.21). Catalysed by thymidine kinase: CGC55_11410.
Deoxyuridine <=> Uracil. Deoxyuridine + Orthophosphate <=> Uracil + 2-Deoxy-D-ribose 1-phosphate (R02484, EC 2.4.2.3). Catalysed by uridine phosphorylase: CGC55_02920.
dTMP => Thymidine. dTMP + H2O <=> Thymidine + Orthophosphate (R01569, EC 3.1.3.5). Catalysed by 5'-nucleotidase: CGC55_02205; 5'/3'-nucleotidase: CGC55_03850.
Thymidine => dTMP. ATP + Thymidine <=> ADP + dTMP (R01567, EC 2.7.1.21). Catalysed by thymidine kinase: CGC55_11410.
dTTP => dTMP. dTTP + H2O <=> dTMP + Diphosphate (R11323, EC 3.6.1.-). Catalysed by nucleoside triphosphate pyrophosphatase: maf (CGC55_11450).
UTP => UMP. UTP + H2O <=> UMP + Diphosphate (R00662, EC 3.6.1.-). Catalysed by nucleoside triphosphate pyrophosphatase: maf.
UTP => dUTP. UTP + Formate <=> dUTP + CO2 + H2O (R11635, EC 1.1.98.6). Catalysed by ribonucleoside-triphosphate reductase (formate): nrdD (CGC55_06830).
CTP => CMP. CTP + H2O <=> CMP + Diphosphate (R00515, EC 3.6.1.-). Catalysed by nucleoside triphosphate pyrophosphatase: maf.
Cytidine => CMP. ATP + Cytidine <=> ADP + CMP (R00513, EC 2.7.1.48). Catalysed by uridine kinase: CGC55_13920.
CMP => Cytidine. CMP + H2O <=> Cytidine + Orthophosphate (R00511, EC 3.1.3.5). Catalysed by 5'-nucleotidase: CGC55_02205; 5'/3'-nucleotidase: CGC55_03850.
Cytidine => CMP. UTP + Cytidine <=> UDP + CMP (R00516). Catalysed by uridine kinase: CGC55_13920.
CMP <=> CDP. ATP + CMP <=> ADP + CDP (R00512, EC 2.7.4.25). Catalysed by CMP/dCMP kinase: CGC55_11575.
dCMP => dUMP. dCMP + H2O <=> dUMP + Ammonia (R01663, EC 3.5.4.12). Catalysed by dCMP deaminase: CGC55_04330.
dCMP => Deoxycytidine. dCMP + H2O <=> Deoxycytidine + Orthophosphate (R01664, EC 3.1.3.5). Catalysed by 5'-nucleotidase: CGC55_02205; 5'/3'-nucleotidase: CGC55_03850.
Deoxycytidine => dCMP. ATP + Deoxycytidine <=> ADP + dCMP (R01666, EC 2.7.1.74). Catalysed by deoxyadenosine/deoxycytidine kinase: CGC55_13340.
dCMP <=> dCDP. ATP + dCMP <=> ADP + dCDP (R01665, EC 2.7.4.25). Catalysed by CMP/dCMP kinase: CGC55_11575.
2'-Deoxy-5-hydroxymethylcytidine-5'-diphosphate => 2'-Deoxy-5-hydroxymethylcytidine-5'-triphosphate. 2'-Deoxy-5-hydroxymethylcytidine-5'-diphosphate + ATP <=> 2'-Deoxy-5-hydroxymethylcytidine-5'-triphosphate + ADP (R00139, EC 2.7.4.6). Catalysed by nucleoside-diphosphate kinase: CGC55_06855.
Deoxycytidine => Deoxyuridine. Deoxycytidine + H2O <=> Deoxyuridine + Ammonia (R02485, EC 3.5.4.5). Catalysed by cytidine deaminase: cdd (CGC55_00390).
Cytidine => CMP. GTP + Cytidine <=> GDP + CMP (R00517, EC 2.7.1.48). Catalysed by uridine kinase: CGC55_13920.
Cytidine => CMP. dATP + Cytidine <=> dADP + CMP (R01548). Catalysed by uridine kinase: CGC55_13920.
Cytidine => Uridine. Cytidine + H2O <=> Uridine + Ammonia (R01878, EC 3.5.4.5). Catalysed by cytidine deaminase: cdd.
Cytidine => CMP. dGTP + Cytidine <=> dGDP + CMP (R02091). Catalysed by uridine kinase: CGC55_13920.
Cytidine => CMP. dCTP + Cytidine <=> dCDP + CMP (R02371). Catalysed by uridine kinase: CGC55_13920.
Cytidine => CMP. dUTP + Cytidine <=> dUDP + CMP (R02372). Catalysed by uridine kinase: CGC55_13920.
CTP => dCTP. CTP + Formate <=> dCTP + CO2 + H2O (R11636, EC 1.1.98.6). Catalysed by ribonucleoside-triphosphate reductase (formate): nrdD.
3'-UMP => Uridine. 3'-UMP + H2O <=> Uridine + Orthophosphate (R01877, EC 3.1.3.6). Catalysed by 5'/3'-nucleotidase: CGC55_03850.
3'-CMP => Cytidine. 3'-CMP + H2O <=> Cytidine + Orthophosphate (R02370, EC 3.1.3.6). Catalysed by 5'/3'-nucleotidase: CGC55_03850.

[Modules complete in this genome]
Pyrimidine ribonucleotide biosynthesis, UMP => UDP/UTP,CDP/CTP (M00052)
Deoxyribonucleotide biosynthesis, ADP/GDP/CDP/UDP => dATP/dGTP/dCTP/dUTP (M00053)
